Molybdopterin biosynthesis in Streptomyces pratensis ATCC 33331

Class: Cofactor biosynthesis. Proteins placed by automatic annotation (unreviewed entries).

Member: molybdopterin molybdotransferase (EC 2.10.1.1). Genes: Sfla_3704 (A0A8D3WI72), Sfla_3229 (A0A8D4BHD8)
  adenylyl-molybdopterin + molybdate = Mo-molybdopterin + AMP + H(+) [RHEA:35047]
Member: GTP 3',8-cyclase (EC 4.1.99.22). Genes: moaA (Sfla_4996, A0A8D3WKK2)
  GTP + AH2 + S-adenosyl-L-methionine = (8S)-3',8-cyclo-7,8-dihydroguanosine 5'-triphosphate + 5'-deoxyadenosine + L-methionine + A + H(+) [RHEA:49576]
Member: cyclic pyranopterin monophosphate synthase (EC 4.6.1.17). Genes: moaC (Sfla_3705, A0A8D3WMC6)
  (8S)-3',8-cyclo-7,8-dihydroguanosine 5'-triphosphate = cyclic pyranopterin phosphate + diphosphate [RHEA:49580]
Other members. Genes: Sfla_3706 (A0A8D4BGL3)
